Sesquiterpenoid and triterpenoid biosynthesis in Shewanella putrefaciens (strain CN-32 / ATCC BAA-453)
Subsystem of Path2Models BMID000000141280, a genome-scale metabolic model of Shewanella putrefaciens (strain CN-32 / ATCC BAA-453). It holds 1 reaction.
The model assigns no subsystems; reactions are grouped by the KEGG pathway of their KEGG reaction, so a group may be only a fragment of its pathway. Arrows are two-way because the pipeline did not curate directions.

reaction | equation | compartment | EC | gene rule | PMID
2-trans,6-trans-farnesol:NADP+ 1-oxidoreductase | H(+) + (2E,6E)-farnesal + NADPH <=> (2E,6E)-farnesol + NADP(+) | intracellular | 1.1.1.216 | - | -